# Nucleotide metabolism > deoxynucleotides > biosynthesis > thymidylate synthase

Organism: Cucumis sativus
Source: MapMan bin assignment (MapMan store resource 536)

Genes assigned to this bin (1):
- csav3_2g014940

Identifier: 6.3.1.2
Parent bin: Nucleotide metabolism > deoxynucleotides > biosynthesis
